Organism: Buchananella hordeovulneris. Proteins placed by automatic annotation (unreviewed entries).

Member: glucose-1-phosphate adenylyltransferase (EC 2.7.7.27). Genes: glgC (BSZ40_01975, A0A1Q5PYN8)
  alpha-D-glucose 1-phosphate + ATP + H(+) = ADP-alpha-D-glucose + diphosphate [RHEA:12120]
Member: maltokinase (EC 2.7.1.175). Genes: BSZ40_06435 (A0A1Q5PVY8)
  D-maltose + ATP = alpha-maltose 1-phosphate + ADP + H(+) [RHEA:31915]
Other members. Genes: glgB (BSZ40_06430, A0A1Q5PWD9)

Pathway: glycogen biosynthesis (glycan biosynthesis) in Buchananella hordeovulneris.
